Methylglyoxal degradation in Marilutibacter spongiae

Class: Secondary metabolite metabolism. Proteins placed by automatic annotation (unreviewed entries).

Sub-pathway: (R)-lactate from methylglyoxal
Step 2 of 2: hydroxyacylglutathione hydrolase (EC 3.1.2.6). Genes: gloB (H4F98_10920, A0A7W3Y6J2)
  an S-(2-hydroxyacyl)glutathione + H2O = a 2-hydroxy carboxylate + glutathione + H(+) [RHEA:21864]
